Organism: Nocardioides luti. Proteins placed by automatic annotation (unreviewed entries).

Sub-pathway: 4-amino-2-methyl-5-diphosphomethylpyrimidine from 5-amino-1-(5-phospho-D-ribosyl)imidazole
Step 2 of 3: hydroxymethylpyrimidine kinase (EC 2.7.1.49); phosphooxymethylpyrimidine kinase (EC 2.7.4.7). Genes: thiD (H5V45_20860, A0A7X0RK34)
  4-amino-5-hydroxymethyl-2-methylpyrimidine + ATP = 4-amino-2-methyl-5-(phosphooxymethyl)pyrimidine + ADP + H(+) [RHEA:23096]
  4-amino-2-methyl-5-(phosphooxymethyl)pyrimidine + ATP = 4-amino-2-methyl-5-(diphosphooxymethyl)pyrimidine + ADP [RHEA:19893]

Sub-pathway: thiamine phosphate from 4-amino-2-methyl-5-diphosphomethylpyrimidine and 4-methyl-5-(2-phosphoethyl)-thiazole
Step 1 of 1: thiamine phosphate synthase (EC 2.5.1.3). Genes: thiE (H5V45_20885, A0A7X0VCH9)
  4-methyl-5-(2-phosphooxyethyl)-thiazole + 4-amino-2-methyl-5-(diphosphooxymethyl)pyrimidine + H(+) = thiamine phosphate + diphosphate [RHEA:22328]
  2-[(2R,5Z)-2-carboxy-4-methylthiazol-5(2H)-ylidene]ethyl phosphate + 4-amino-2-methyl-5-(diphosphooxymethyl)pyrimidine + 2 H(+) = thiamine phosphate + CO2 + diphosphate [RHEA:47844]
  2-(2-carboxy-4-methylthiazol-5-yl)ethyl phosphate + 4-amino-2-methyl-5-(diphosphooxymethyl)pyrimidine + 2 H(+) = thiamine phosphate + CO2 + diphosphate [RHEA:47848]

Sub-pathway: thiamine diphosphate from thiamine phosphate
Step 1 of 1: thiamine-phosphate kinase (EC 2.7.4.16). Genes: thiL (H5V45_04580, A0A7X0V9S4)
  thiamine phosphate + ATP = thiamine diphosphate + ADP [RHEA:15913]

Not placed at a step:
Member: glycine oxidase (EC 1.4.3.19). Genes: thiO (H5V45_20880, A0A7X0RKD5)
  glycine + O2 + H2O = glyoxylate + H2O2 + NH4(+) [RHEA:11532]
Member: phosphomethylpyrimidine synthase (EC 4.1.99.17). Genes: thiC (H5V45_20855, A0A7X0RM94)
  5-amino-1-(5-phospho-beta-D-ribosyl)imidazole + S-adenosyl-L-methionine = 4-amino-2-methyl-5-(phosphooxymethyl)pyrimidine + CO + 5'-deoxyadenosine + formate + L-methionine + 3 H(+) [RHEA:24840]
Member: thiazole synthase (EC 2.8.1.10). Genes: thiG (H5V45_20870, A0A7X0RMR0)
  [ThiS sulfur-carrier protein]-C-terminal-Gly-aminoethanethioate + 2-iminoacetate + 1-deoxy-D-xylulose 5-phosphate = [ThiS sulfur-carrier protein]-C-terminal Gly-Gly + 2-[(2R,5Z)-2-carboxy-4-methylthiazol-5(2H)-ylidene]ethyl phosphate + 2 H2O + H(+) [RHEA:26297]

Pathway: thiamine diphosphate biosynthesis (cofactor biosynthesis) in Nocardioides luti.
